Urate degradation in Apaloderma vittatum

Class: Purine metabolism. Proteins placed by automatic annotation (unreviewed entries).

Sub-pathway: (S)-allantoin from urate
Step 1 of 3: factor independent urate hydroxylase (EC 1.7.3.3). Genes: N311_04756 (A0A091N207)
  urate + O2 + H2O = 5-hydroxyisourate + H2O2 [RHEA:21368]
